C0HFX9
Organism: Zea mays

Ligands in cell-cell communication lists:
1. B6U4D1: listed by PlantPhoneDB; from orthologs